# Nucleotide excision repair - Kaustia mangrovi
KEGG pathway kmn03420
Organism: Kaustia mangrovi (Prokaryotes > Bacteria > Alphaproteobacteria > Kaustia)
Projected from a reference pathway through KEGG orthologs, so not all of it need apply to this organism.
Class: Genetic Information Processing > Replication and repair

[Genes]
- mfd (HW532_02215): transcription-repair coupling factor [K03723; EC 5.6.2.4]
- uvrA (HW532_02350): excinuclease ABC subunit UvrA [K03701]
- uvrB (HW532_17545): excinuclease ABC subunit UvrB [K03702]
- uvrC (HW532_17175): excinuclease ABC subunit UvrC [K03703]
- HW532_03575: UvrD-helicase domain-containing protein [K03657; EC 5.6.2.4]
- polA (HW532_14565): DNA polymerase I [K02335; EC 2.7.7.7]
